# Fructose and mannose metabolism - Gluconobacter sphaericus
KEGG pathway gsp00051
Organism: Gluconobacter sphaericus (Prokaryotes > Bacteria > Alphaproteobacteria > Gluconobacter)
Projected from a reference pathway through KEGG orthologs, so not all of it need apply to this organism.
Class: Metabolism > Carbohydrate metabolism

## GDP-Man biosynthesis, Fru-6P => GDP-Man (module M01000, complete in this genome)
1) D-Fructose 6-phosphate <=> D-Mannose 6-phosphate. D-Mannose 6-phosphate <=> D-Fructose 6-phosphate (R00772, EC 5.3.1.8). Catalysed by mannose-1-phosphate guanylyltransferase / mannose-6-phosphate isomerase: IGS75_02765.
2) D-Mannose 6-phosphate <=> D-Mannose 1-phosphate (R01818, EC 5.4.2.8). Catalysed by phosphomannomutase: IGS75_00225.
3) D-Mannose 1-phosphate => GDP-mannose. GTP + D-Mannose 1-phosphate <=> Diphosphate + GDP-mannose (R00885, EC 2.7.7.13). Catalysed by mannose-1-phosphate guanylyltransferase / mannose-6-phosphate isomerase: IGS75_02765.

## GDP-D-Rha biosynthesis, GDP-Man => GDP-D-Rha (module M01018, complete in this genome)
1) GDP-mannose => GDP-4-dehydro-6-deoxy-D-mannose. GDP-mannose <=> GDP-4-dehydro-6-deoxy-D-mannose + H2O (R00888, EC 4.2.1.47). Catalysed by GDPmannose 4,6-dehydratase: gmd (IGS75_09470).
2) GDP-4-dehydro-6-deoxy-D-mannose <=> GDP-6-deoxy-D-mannose. GDP-6-deoxy-D-mannose + NAD+ <=> GDP-4-dehydro-6-deoxy-D-mannose + NADH + H+ (R03397, EC 1.1.1.281). Catalysed by GDP-4-dehydro-6-deoxy-D-mannose reductase: IGS75_09465. Alternatively: GDP-6-deoxy-D-mannose + NADP+ <=> GDP-4-dehydro-6-deoxy-D-mannose + NADPH + H+ (R03399, EC 1.1.1.281). Catalysed by GDP-4-dehydro-6-deoxy-D-mannose reductase: IGS75_09465.

## Further reactions
- D-Fructose => D-Fructose 6-phosphate. ATP + D-Fructose <=> ADP + D-Fructose 6-phosphate (R00760, EC 2.7.1.4). Catalysed by fructokinase: IGS75_01935.
- D-Fructose 1,6-bisphosphate => D-Fructose 6-phosphate. D-Fructose 1,6-bisphosphate + H2O <=> D-Fructose 6-phosphate + Orthophosphate (R00762, EC 3.1.3.11). Catalysed by fructose-1,6-bisphosphatase II / sedoheptulose-1,7-bisphosphatase: glpX (IGS75_09045).
- D-Fructose 1,6-bisphosphate <=> D-Glyceraldehyde 3-phosphate. D-Fructose 1,6-bisphosphate <=> Glycerone phosphate + D-Glyceraldehyde 3-phosphate (R01068, EC 4.1.2.13). Catalysed by fructose-bisphosphate aldolase, class I: IGS75_09160; fructose-bisphosphate aldolase, class II: fbaA (IGS75_04515).
- D-Glyceraldehyde 3-phosphate <=> Glycerone phosphate (R01015, EC 5.3.1.1). Catalysed by triosephosphate isomerase (TIM): IGS75_12890.
- D-Fructose 1-phosphate <=> Glycerone phosphate + D-Glyceraldehyde (R02568, EC 4.1.2.13). Catalysed by fructose-bisphosphate aldolase, class I: IGS75_09160; fructose-bisphosphate aldolase, class II: fbaA.
- D-Mannose => D-Mannose 6-phosphate. Protein N(pi)-phospho-L-histidine + D-Mannose <=> Protein histidine + D-Mannose 6-phosphate (R02630, EC 2.7.1.191). Catalysed by mannose PTS system EIIA component: IGS75_04675.
- L-Sorbose => D-Sorbitol. D-Sorbitol + NADP+ <=> L-Sorbose + NADPH + H+ (R07346, EC 1.1.1.289). Catalysed by sorbose reductase: IGS75_08345.
- Mannitol <=> D-Fructose. Mannitol + NAD+ <=> D-Fructose + NADH + H+ (R00868, EC 1.1.1.67). Catalysed by mannitol 2-dehydrogenase: IGS75_05160.

## Compounds on the reference map, across all species
D-Fructose 6-phosphate; D-Fructose; GDP-mannose; Glycerone phosphate; D-Glyceraldehyde 3-phosphate; D-Mannose; (S)-Lactate; L-Sorbose; alpha-D-Glucose; D-Mannose 6-phosphate; GDP-L-fucose; D-Fructose 1,6-bisphosphate; Mannitol; (S)-Lactaldehyde; Mannan; L-Rhamnose; D-Glyceraldehyde; D-Mannose 1-phosphate; D-Mannitol 1-phosphate; beta-D-Fructose 2,6-bisphosphate; D-Sorbitol; L-Rhamnulose; GDP-D-mannuronate; L-Fucose; D-Fructose 1-phosphate; Sorbitol 6-phosphate; L-Fuculose 1-phosphate; L-Rhamnulose 1-phosphate; GDP-4-dehydro-6-deoxy-D-mannose; Fructan; D-Allose; L-Fuconate; L-Fuculose; (Alginate)n; L-Rhamnonate; L-Rhamnofuranose; 1,4-beta-D-Mannan; Sorbose 1-phosphate; D-Allose 6-phosphate; GDP-6-deoxy-D-talose; L-Fucose 1-phosphate; L-Rhamnono-1,4-lactone; GDP-6-deoxy-D-mannose; beta-D-Fructose 2-phosphate; 2-Dehydro-3-deoxy-L-fuconate; 2-Dehydro-3-deoxy-L-rhamnonate; (beta-D-Mannuronate)n; Oligouronide with 4-deoxy-alpha-L-erythro-hex-4-enopyranuronosyl group; ADP-mannose; 2-(alpha-D-Mannosyl)-3-phosphoglycerate; 2-O-(alpha-D-Mannosyl)-D-glycerate; L-Fucono-1,5-lactone; D-Allulose 6-phosphate; 2,4-Diketo-3-deoxy-L-fuconate; beta-L-Fucopyranose

## Modules complete in this genome
- GDP-Man biosynthesis, Fru-6P => GDP-Man (M01000)
- GDP-D-Rha biosynthesis, GDP-Man => GDP-D-Rha (M01018)

## Related pathways
- Glycolysis / Gluconeogenesis; Galactose metabolism; Ascorbate and aldarate metabolism; Amino sugar and nucleotide sugar metabolism; Pyruvate metabolism
